Organism: Ruminiclostridium herbifermentans. Proteins placed by automatic annotation (unreviewed entries).

Other members. Genes: EHE19_016535 (A0A4U7J6T6)

Pathway: hopanoid biosynthesis (secondary metabolite biosynthesis) in Ruminiclostridium herbifermentans.
